# GRMZM2G045748 targets

Organism: Zea mays
Source: PlantRegMap
Method: promoter motif matches that lie in conserved elements or pass the FunTFBS conservation filter

Targets with a functional binding site (FunTFBS) (28):
AC210596.3_FG004, GRMZM2G000670, GRMZM2G004480, GRMZM2G013730, GRMZM2G022453, GRMZM2G023999, GRMZM2G028397, GRMZM2G052499, GRMZM2G069976, GRMZM2G078143, GRMZM2G087817, GRMZM2G097638, GRMZM2G102802, GRMZM2G103546, GRMZM2G119864, GRMZM2G120244, GRMZM2G124820, GRMZM2G127490, GRMZM2G127924, GRMZM2G132653, GRMZM2G157927, GRMZM2G164467, GRMZM2G328742, GRMZM2G367668, GRMZM2G440951,
GRMZM2G462118, GRMZM5G865576, GRMZM5G895175

Targets with a motif in a conserved element (169):
AC186166.3_FG008, AC190756.4_FG007, AC194355.3_FG002, AC196439.3_FG002, AC196710.3_FG013, AC197705.4_FG008, AC202915.3_FG002, AC205726.4_FG003, AC233938.1_FG003, GRMZM2G005480, GRMZM2G008687, GRMZM2G010863, GRMZM2G010912, GRMZM2G017815, GRMZM2G020148, GRMZM2G020799, GRMZM2G023110, GRMZM2G027825, GRMZM2G027860, GRMZM2G029048, GRMZM2G031400, GRMZM2G033799, GRMZM2G034442, GRMZM2G035103, GRMZM2G037322,
GRMZM2G037413, GRMZM2G038291, GRMZM2G039826, GRMZM2G044055, GRMZM2G044947, GRMZM2G046117, GRMZM2G047677, GRMZM2G048537, GRMZM2G048962, GRMZM2G050305, GRMZM2G051338, GRMZM2G053722, GRMZM2G054332, GRMZM2G054678, GRMZM2G055795, GRMZM2G058410, GRMZM2G060383, GRMZM2G065203, GRMZM2G066815, GRMZM2G067910, GRMZM2G069047, GRMZM2G072080, GRMZM2G072156, GRMZM2G072780, GRMZM2G074604,
GRMZM2G076468, GRMZM2G077181, GRMZM2G077789, GRMZM2G078058, GRMZM2G079458, GRMZM2G079957, GRMZM2G081582, GRMZM2G082978, GRMZM2G083176, GRMZM2G083195, GRMZM2G084296, GRMZM2G084486, GRMZM2G084791, GRMZM2G089895, GRMZM2G092409, GRMZM2G093405, GRMZM2G094592, GRMZM2G095124, GRMZM2G097636, GRMZM2G098128, GRMZM2G098237, GRMZM2G099295, GRMZM2G103050, GRMZM2G103544, GRMZM2G111354,
GRMZM2G111731, GRMZM2G114681, GRMZM2G115825, GRMZM2G119397, GRMZM2G122239, GRMZM2G122846, GRMZM2G122863, GRMZM2G125476, GRMZM2G126397, GRMZM2G127632, GRMZM2G128564, GRMZM2G128737, GRMZM2G130173, GRMZM2G130953, GRMZM2G135132, GRMZM2G136522, GRMZM2G138268, GRMZM2G138342, GRMZM2G138516, GRMZM2G139963, GRMZM2G141031, GRMZM2G141214, GRMZM2G141636, GRMZM2G141911, GRMZM2G142898,
GRMZM2G143238, GRMZM2G144172, GRMZM2G144421, GRMZM2G145562, GRMZM2G149751, GRMZM2G157210, GRMZM2G158252, GRMZM2G162405, GRMZM2G164129, GRMZM2G166064, GRMZM2G171110, GRMZM2G171406, GRMZM2G172065, GRMZM2G172429, GRMZM2G173579, GRMZM2G175593, GRMZM2G176721, GRMZM2G178829, GRMZM2G181607, GRMZM2G313643, GRMZM2G322618, GRMZM2G324462, GRMZM2G325907, GRMZM2G329181, GRMZM2G330302,
GRMZM2G342424, GRMZM2G342815, GRMZM2G345776, GRMZM2G359768, GRMZM2G367765, GRMZM2G371795, GRMZM2G395535, GRMZM2G399207, GRMZM2G402653, GRMZM2G405203, GRMZM2G416750, GRMZM2G422175, GRMZM2G425778, GRMZM2G426847, GRMZM2G428933, GRMZM2G435881, GRMZM2G440349, GRMZM2G464891, GRMZM2G477694, GRMZM2G477864, GRMZM2G499182, GRMZM2G521781, GRMZM2G526267, GRMZM2G551565, GRMZM2G556515,
GRMZM2G573867, GRMZM2G589470, GRMZM2G700665, GRMZM2G703910, GRMZM5G811176, GRMZM5G826174, GRMZM5G830329, GRMZM5G849107, GRMZM5G850786, GRMZM5G851925, GRMZM5G877929, GRMZM5G878530, GRMZM5G884432, GRMZM5G885529, GRMZM5G887890, GRMZM6G132224, MIR171f, MIR396c, sbp18

Family: MYB
